# Protein modification > lipidation > glycophosphatidylinositol (GPI) anchor addition > GPI pre-assembly > GPI N-acetylglucosamine transferase complex > component PIG-C

Organism: Spirodela polyrhiza
Source: MapMan bin assignment (MapMan store resource 545)

Genes assigned to this bin (1):
- spipo27g0014100

Identifier: 18.3.4.1.1.2
Parent bin: Protein modification > lipidation > glycophosphatidylinositol (GPI) anchor addition > GPI pre-assembly > GPI N-acetylglucosamine transferase complex
